Butanoate metabolism in Streptomyces pathocidini NRRL B 24287
Subsystem of EMBL GEMs Streptomyces pathocidini NRRL B 24287, a genome-scale metabolic model of Streptomyces pathocidini NRRL B 24287. It holds 3 reactions and 2 genes.
The model file names no subsystems; reactions are grouped by the subsystem or pathway that their identifiers have in BiGG, VMH, KEGG or MetaCyc, so a group may be only a fragment of its pathway.

reaction | equation | compartment | EC | gene rule | PMID
Acetoin dehydrogenase | NAD+ + R Acetoin => H+ + NADH + Diacetyl | cytosol | 1.1.1.303 | WP_079101144.1 | -
Acetoin dehydrogenase | NADP+ + R Acetoin => H+ + NADPH + Diacetyl | cytosol | - | WP_079101144.1 | -
HCO3 equilibration reaction | CO2 + H2O <=> H+ + Bicarbonate | cytosol | 4.2.1.1 | WP_079101217.1 (can also be spontaneous) | -

Genes: WP_079101144.1, WP_079101217.1